Urea cycle in Roseovarius nanhaiticus

Class: Nitrogen metabolism. Proteins placed by automatic annotation (unreviewed entries).

Sub-pathway: L-ornithine and urea from L-arginine
Step 1 of 1: arginase (EC 3.5.3.1). Genes: SAMN05421666_1872 (A0A1N7GBL2)
  L-arginine + H2O = urea + L-ornithine [RHEA:20569]
